L-homocysteine biosynthesis in Haloferax denitrificans ATCC 35960

Class: Amino-acid biosynthesis. Proteins placed by automatic annotation (unreviewed entries).

Sub-pathway: L-homocysteine from S-adenosyl-L-homocysteine
Step 1 of 1: adenosylhomocysteinase (EC 3.13.2.1). Genes: ahcY (C438_08602, M0JCX3)
  S-adenosyl-L-homocysteine + H2O = L-homocysteine + adenosine [RHEA:21708]
